Organism: Arabidopsis thaliana
Source: MapMan bin assignment (MapMan store resource 532)

Component (1):
- SMC5 (structural maintenance of chromosomes 5)

Component (2):
- MIM (P-loop containing nucleoside triphosphate hydrolases superfamily protein)
- SMC6A (structural maintenance of chromosomes 6A)

SUMO-ligase component (1):
- HPY2 (RING/U-box superfamily protein)

MapMan bin: DNA damage response > homologous recombination repair (HR) > Smc5-Smc6 complex > NSE2-SMC5-SMC6 subcomplex
Identifier: 14.3.4.1
Parent bin: DNA damage response > homologous recombination repair (HR) > Smc5-Smc6 complex
Child terms with annotated genes: DNA damage response > homologous recombination repair (HR) > Smc5-Smc6 complex > NSE2-SMC5-SMC6 subcomplex > component SMC5 (1); DNA damage response > homologous recombination repair (HR) > Smc5-Smc6 complex > NSE2-SMC5-SMC6 subcomplex > component SMC6 (2); DNA damage response > homologous recombination repair (HR) > Smc5-Smc6 complex > NSE2-SMC5-SMC6 subcomplex > SUMO-ligase component HYP2/NSE2 (1)
